Organism: Lotus japonicus
Source: MapMan bin assignment (MapMan store resource 543)

Membrane V0 subcomplex (13):
lotjagi1g1v0158500, lotjagi6g1v0152800, lotjagi1g1v0424500, lotjagi2g1v0383100, lotjagi1g1v0562500, lotjagi3g1v0512800, lotjagi5g1v0061800, lotjagi2g1v0408800_lc, lotjagi1g1v0022600, lotjagi1g1v0498600, lotjagi3g1v0273900, lotjagi2g1v0364600, lotjagi3g1v0515300

Peripheral V1 subcomplex (17):
lotjagi1g1v0420700_lc, lotjagi1g1v0491400, lotjagi1g1v0496700, lotjagi1g1v0631600, lotjagi1g1v0691600, lotjagi1g1v0714300, lotjagi2g1v0394900, lotjagi2g1v0437900, lotjagi3g1v0341700, lotjagi3g1v0349900, lotjagi3g1v0468500_lc, lotjagi3g1v0511500, lotjagi4g1v0017700, lotjagi4g1v0114200, lotjagi4g1v0432500, lotjagi5g1v0078000, lotjagi5g1v0350100

Assembly factor (1):
lotjagi2g1v0248300

MapMan bin: Solute transport > primary active transport > V-type ATPase complex
Identifier: 24.1.1
Parent bin: Solute transport > primary active transport
Child terms with annotated genes: Solute transport > primary active transport > V-type ATPase complex > membrane V0 subcomplex (13); Solute transport > primary active transport > V-type ATPase complex > peripheral V1 subcomplex (17); Solute transport > primary active transport > V-type ATPase complex > assembly factor (VMA21) (1)
